EMBL GEMs Legionella clemsonensis CDC D5610: Tyrosine metabolism
Organism: Legionella clemsonensis CDC D5610
4 reactions and 3 genes.
The model file names no subsystems; reactions are grouped by the subsystem or pathway that their identifiers have in BiGG, VMH, KEGG or MetaCyc, so a group may be only a fragment of its pathway.

- 3-(4-Hydroxyphenyl)pyruvate + O2 => CO2 + Homogentisate in the cytosol. 4 Hydroxyphenylpyruvateoxygen oxidoreductase (EC 1.13.11.27), encoded by WP_094091348.1.
- O2 + Homogentisate => H+ + 4 Maleylacetoacetate in the cytosol. Homogentisateoxygen 1 2 oxidoreductase  decyclizing (EC 1.13.11.5), encoded by WP_094092276.1.
- 4 Maleylacetoacetate => 4 Fumarylacetoacetate in the cytosol. Maleylacetoacetate isomerase (EC 5.2.1.2), encoded by WP_094091350.1.
- H2O + 4 Fumarylacetoacetate => Acetoacetate + Fumarate + H+ in the cytosol. Fumarylacetoacetase (EC 3.7.1.2), no gene assigned.